Vesicle trafficking > post-Golgi trafficking > clathrin coated vesicle (CCV) machinery > CCV plasma membrane detachment > dynamin (DRP2)
Citrus clementina, MapMan bin assignment (PLAZA 5.0)

Identifier: 22.3.1.9.1
Parent bin: Vesicle trafficking > post-Golgi trafficking > clathrin coated vesicle (CCV) machinery > CCV plasma membrane detachment

Genes assigned to this bin (2):
- LOC18041808 (dynamin-2A)
- LOC18050041 (dynamin-2A)
